# Phytohormone action > signalling peptides > CRP (cysteine-rich-peptide) category > RALF/RALFL-peptide activity > RALF/RALFL-precursor polypeptide

Organism: Phyllostachys edulis
Source: MapMan bin assignment (PLAZA 5.0)

Genes assigned to this bin (14):
PH02Gene14235, PH02Gene18533, PH02Gene29489, PH02Gene40080, PH02Gene36221, PH02Gene20417, PH02Gene47723, PH02Gene12091, PH02Gene39491, PH02Gene46573, PH02Gene43570, PH02Gene45639, PH02Gene17653, PH02Gene48700

Identifier: 11.10.2.4.1
Parent bin: Phytohormone action > signalling peptides > CRP (cysteine-rich-peptide) category > RALF/RALFL-peptide activity
